A KEGG organism pathway
Organism: Acetobacter vaccinii (Prokaryotes > Bacteria > Alphaproteobacteria > Acetobacter)
The steps and any description are KEGG's general ones. This genome's genes are matched to them by orthology.
Only part of this genome's gene assignments is listed here.

Reactions
  3-Indoleacetonitrile => Indole-3-acetate. 3-Indoleacetonitrile + 2 H2O <=> Indole-3-acetate + Ammonia (R03093, EC 3.5.5.1). Catalysed by nitrilase: FLP30_07845.
  2-Oxoadipate => Glutaryl-CoA. 2-Oxoadipate + CoA + NAD+ <=> Glutaryl-CoA + CO2 + NADH + H+ (R01933, EC 1.2.1.-). Catalysed by 2-oxoglutarate dehydrogenase E2 component (dihydrolipoamide succinyltransferase): odhB (FLP30_01310).

This pathway is Tryptophan metabolism - Acetobacter vaccinii.
KEGG pathway acek00380
Class: Metabolism > Amino acid metabolism
